AGORA2 Bacillus simplex ERR2221243: Naphthalene degradation
Organism: Bacillus simplex ERR2221243
5 reactions and 6 genes.

- 4-Hydroxymethylsalicylate + 2 H+ + NADH + O2 => 4-Hydroxymethylcatechol + CO2 + H2O + NAD+ in the cytosol. salicylate,NADH:oxygen oxidoreductase (EC 1.14.13.1), encoded by ERR2221243.contigs.RAST.CDS.925.
- 2 H+ + m-Cresotic acid + NADH + O2 => 4-Methylcatechol + CO2 + H2O + NAD+ in the cytosol. salicylate,NADH:oxygen oxidoreductase (EC 1.14.13.1), encoded by ERR2221243.contigs.RAST.CDS.925.
- 2-Methylnaphthalene + Fumarate => Naphthyl-2-methyl-succinic acid in the cytosol. Spore photoproduct lyase (EC 4.1.99.-), encoded by ERR2221243.contigs.RAST.CDS.4731.
- Naphthyl-2-methyl-succinic acid + Succinyl-CoA <=> Naphthyl-2-methyl-succinyl-CoA + Succinate in the cytosol. Acetyl-CoA:acetoacetyl-CoA transferase, alpha subunit (EC 2.8.3.8) (EC 2.8.3.-), encoded by (ERR2221243.contigs.RAST.CDS.3086 or ERR2221243.contigs.RAST.CDS.5271) and (ERR2221243.contigs.RAST.CDS.3087 or ERR2221243.contigs.RAST.CDS.5272).
- 3-Methylsalicylate + 2 H+ + NADH + O2 => 3-Methylcatechol + CO2 + H2O + NAD+ in the cytosol. salicylate,NADH:oxygen oxidoreductase (EC 1.14.13.1), encoded by ERR2221243.contigs.RAST.CDS.925.

Genes: ERR2221243.contigs.RAST.CDS.925, ERR2221243.contigs.RAST.CDS.4731, ERR2221243.contigs.RAST.CDS.3086, ERR2221243.contigs.RAST.CDS.5271, ERR2221243.contigs.RAST.CDS.3087, ERR2221243.contigs.RAST.CDS.5272